L-homocysteine biosynthesis in Polaribacter aquimarinus

Class: Amino-acid biosynthesis. Proteins placed by automatic annotation (unreviewed entries).

Sub-pathway: L-homocysteine from S-adenosyl-L-homocysteine
Step 1 of 1: adenosylhomocysteinase (EC 3.13.2.1). Genes: ahcY (DIS07_06670, A0A2U2JCP2)
  S-adenosyl-L-homocysteine + H2O = L-homocysteine + adenosine [RHEA:21708]
